Organism: Mycolicibacterium tokaiense. Proteins placed by automatic annotation (unreviewed entries).

Member: ribonucleoside-diphosphate reductase (EC 1.17.4.1). Genes: nrdF (NCTC10821_00882, A0A378T977), nrdE (NCTC10821_00894, A0A378TAA8)
  a 2'-deoxyribonucleoside 5'-diphosphate + [thioredoxin]-disulfide + H2O = a ribonucleoside 5'-diphosphate + [thioredoxin]-dithiol [RHEA:23252]

Pathway: DNA replication (genetic information processing) in Mycolicibacterium tokaiense.
